Organism: Physcomitrium patens
Source: MapMan bin assignment (MapMan store resource 542)

Genes assigned to this bin (4):
pp3c23_1630v3.1 pp3c20_4300v3.1 pp3c8_23990v3.1 pp3c23_18740v3.1

MapMan bin: Cell division > mitochondrion/peroxisome binary fission > dynamin-like protein (DRP3)
Identifier: 13.6.1
Parent bin: Cell division > mitochondrion/peroxisome binary fission
